Non-phosphorylated Entner-Doudoroff pathway in Caulobacter vibrioides CB15

Genome GCF_000006905.1 (Alphaproteobacteria); 6 of 11 orthologous groups present.

- Gdh, Glucose 1-dehydrogenase (COG1063; EC 1.1.1.47): CC_RS14810 (WP_010920677.1, 346 aa)
  (1) D-glucose + NADP(+) = D-glucono-1,5-lactone + NADPH + H(+). (2) D-glucose + NAD(+) = D-glucono-1,5-lactone + NADH + H(+)
- Gld, Glucose 1-dehydrogenase (COG2303; EC 1.1.5.9): CC_RS04955 (WP_010918829.1, 555 aa), CC_RS06695 (WP_010919157.1, 540 aa), CC_RS08560 (WP_010919507.1, 579 aa), CC_RS08580 (WP_010919511.1, 509 aa), CC_RS13790 (WP_010920494.1, 555 aa)
  a quinone + D-glucose = D-glucono-1,5-lactone + a quinol
- Gnl, Gluconolactonase (COG3386; EC 3.1.1.17): CC_RS04285 (WP_010918705.1, 289 aa), CC_RS06420 (WP_010919106.1, 347 aa), CC_RS09415 (WP_010919672.1, 293 aa), CC_RS11100 (WP_010919989.1, 303 aa)
  D-glucono-1,5-lactone + H2O = D-gluconate + H(+)
- Gad, Gluconate dehydratase (COG4948; EC 4.2.1.39): CC_RS02770 (WP_010918420.1, 403 aa), CC_RS14690 (WP_010920653.1, 403 aa), CC_RS16245 (WP_010920949.1, 333 aa)
  D-gluconate = 2-dehydro-3-deoxy-D-gluconate + H2O
- CutA, Glyceraldehyde dehydrogenase large chain (COG1529; EC 1.2.99.8): CC_RS00110 (WP_010917911.1, 730 aa), CC_RS11835 (WP_010920130.1, 724 aa)
  D-glyceraldehyde + A + H2O = (R)-glycerate + AH2 + H(+)
- CutC, Glyceraldehyde dehydrogenase small chain (COG2080; EC 1.2.99.8): CC_RS00115 (WP_012639856.1, 176 aa), CC_RS20150 (WP_272938711.1, 238 aa)
  D-glyceraldehyde + A + H2O = (R)-glycerate + AH2 + H(+)
Not found in this genome: GntK (COG3265), GntF (COG1070), CutB (COG1319), GckA (COG2379), GarK (COG1929)
